L-arginine biosynthesis in Gemella haemolysans ATCC 10379

Class: Amino-acid biosynthesis. Proteins placed by automatic annotation (unreviewed entries).

Sub-pathway: carbamoyl phosphate from bicarbonate
Step 1 of 1: carbamoyl-phosphate synthase (glutamine-hydrolyzing) (EC 6.3.5.5). Genes: carA (GEMHA0001_1602, C5NWT5)
  hydrogencarbonate + L-glutamine + 2 ATP + H2O = carbamoyl phosphate + L-glutamate + 2 ADP + phosphate + 2 H(+) [RHEA:18633]
  L-glutamine + H2O = L-glutamate + NH4(+) [RHEA:15889]
Step 1 of 1: carbamoyl-phosphate synthase (glutamine-hydrolyzing) (EC 6.3.5.5); carbamoyl-phosphate synthase (ammonia) (EC 6.3.4.16). Genes: carB (GEMHA0001_1603, C5NWT6)
  hydrogencarbonate + L-glutamine + 2 ATP + H2O = carbamoyl phosphate + L-glutamate + 2 ADP + phosphate + 2 H(+) [RHEA:18633]
  hydrogencarbonate + NH4(+) + 2 ATP = carbamoyl phosphate + 2 ADP + phosphate + 2 H(+) [RHEA:18029]
